Pathway: Mucin type O-glycan biosynthesis - Styela clava (leathery sea squirt)
KEGG pathway sclv00512
Organism: Styela clava (leathery sea squirt) (Eukaryotes > Animals > other Chordates > Tunicates)
Genes are placed on KEGG's reference pathway by orthology. The organism may not use every step.
Class: Metabolism > Glycan biosynthesis and metabolism

O-glycans are a class of glycans that modify serine or threonine residues of proteins. Biosynthesis of O-glycans starts from the transfer of N-acetylgalactosamine (GalNAc) to serine or threonine. The first GalNAc may be extended with sugars including galactose, N-acetylglucosamine, fucose, or sialic acid, but not mannose, glucose, or xylose. Depending on the sugars added, there are four common O-glycan core structures, cores 1 through 4, and an additional four, cores 5 though 8. Mucins are highly O-glycosylated glycoproteins ubiquitous in mucous secretions on cell surfaces and in body fluids. Mucin O-glycans can be branched, and many sugars or groups of sugars are antigenic. Important modifications of mucin O-glycans include O-acetylation of sialic acid and O-sulfation of galactose and N-acetylglucosamine.

## O-glycan biosynthesis, mucin type core (module M00056, partly present)
1. [Protein]-L-serine + UDP-N-acetyl-D-galactosamine => Tn antigen. UDP-N-acetyl-D-galactosamine + [Protein]-L-serine <=> UDP + Tn antigen (R05907, EC 2.4.1.41). Catalysed by polypeptide N-acetylgalactosaminyltransferase: 120329582, 120330061, 120330953, 120332168, 120332974, 120340349, 120340702, 120341227, 120346357, 120348592.
2. Tn antigen => Thomsen-Friedenreich antigen. UDP-D-galactose + Tn antigen <=> UDP + Thomsen-Friedenreich antigen (R05908, EC 2.4.1.122). Catalysed by glycoprotein-N-acetylgalactosamine 3-beta-galactosyltransferase: 120330050, 120339490, 120339667, 120347573.
3. Thomsen-Friedenreich antigen => (Gal)1 (GalNAc)1 (GlcNAc)1 (Ser/Thr)1. UDP-N-acetyl-D-glucosamine + Thomsen-Friedenreich antigen <=> UDP + G00025 (R05912, EC 2.4.1.102). Catalysed by N-acetylglucosaminyltransferase 3, mucin type: 120325389, 120325407, 120329856, 120339795, 120346217, 120346677.
4. From the product of step 1: Tn antigen => (GalNAc)1 (GlcNAc)1 (Ser/Thr)1. Reaction R05909. No gene is listed for this step.
5. (GalNAc)1 (GlcNAc)1 (Ser/Thr)1 => (GalNAc)1 (GlcNAc)2 (Ser/Thr)1. UDP-N-acetyl-D-glucosamine + G00028 <=> UDP + G00029 (R05915, EC 2.4.1.148). Catalysed by N-acetylglucosaminyltransferase 3, mucin type: 120325389, 120325407, 120329856, 120339795, 120346217, 120346677.
6. From the product of step 1: Tn antigen => (GalNAc)1 (GlcNAc)1 (Ser/Thr)1. Reaction R05910. No gene is listed for this step.

## Further reactions
(GalNAc)1 (GlcNAc)1 (Ser/Thr)1 => (Gal)1 (GalNAc)1 (GlcNAc)1 (Ser/Thr)1. UDP-D-galactose + G00031 <=> UDP + G00032 (R07628, EC 2.4.1.-). Catalysed by beta-1,4-galactosyltransferase 5: 120332144.
